# Oxidative phosphorylation - Vibrio neocaledonicus
KEGG pathway vnl00190
Organism: Vibrio neocaledonicus (Prokaryotes > Bacteria > other Gammaproteobacteria > Vibrio)
Derived from the reference map by orthology, which does not show that the pathway is active here.
Only part of this genome's gene assignments is listed here.
Class: Metabolism > Energy metabolism

Reactions:
- Succinate + Quinone => Fumarate + Hydroquinone. Quinone + Succinate <=> Hydroquinone + Fumarate (R02164, EC 1.3.5.1). Catalysed by succinate dehydrogenase flavoprotein subunit: D3H41_04315; succinate dehydrogenase iron-sulfur subunit: D3H41_04320; succinate dehydrogenase membrane anchor subunit: sdhD (D3H41_04310); succinate dehydrogenase flavoprotein subunit: frdA (D3H41_15440); succinate dehydrogenase iron-sulfur subunit: D3H41_15445; succinate dehydrogenase subunit C: D3H41_15450; succinate dehydrogenase subunit D: D3H41_15455.

Other genes on the map:
- ccoN (D3H41_07810): cytochrome-c oxidase, cbb3-type subunit I [K00404; EC 7.1.1.9]
- ccoO (D3H41_07805): cytochrome c oxidase cbb3-type subunit II [K00405]
- ccoP (D3H41_07795): cytochrome c oxidase cbb3-type subunit III [K00406]
- petA (D3H41_02045): ubiquinol-cytochrome c reductase iron-sulfur subunit [K00411; EC 7.1.1.8]
- cydX (D3H41_05345): cytochrome bd-I oxidase subunit CydX [K00424; EC 7.1.1.7]
- cydA (D3H41_05335): cytochrome bd-I ubiquinol oxidase subunit CydA [K00425; EC 7.1.1.7]
- D3H41_05470: cytochrome ubiquinol oxidase subunit I [K00425; EC 7.1.1.7]
- D3H41_19570: cytochrome ubiquinol oxidase subunit I [K00425; EC 7.1.1.7]
- D3H41_21665: cytochrome ubiquinol oxidase subunit I [K00425; EC 7.1.1.7]
- cydB (D3H41_05340): cytochrome d ubiquinol oxidase subunit II [K00426; EC 7.1.1.7]
- D3H41_05465: cytochrome d ubiquinol oxidase subunit II [K00426; EC 7.1.1.7]
- cydB (D3H41_19575): cytochrome d ubiquinol oxidase subunit II [K00426; EC 7.1.1.7]
- cydB (D3H41_21670): cytochrome d ubiquinol oxidase subunit II [K00426; EC 7.1.1.7]
- ppk1 (D3H41_02755): polyphosphate kinase 1 [K00937; EC 2.7.4.1]
- D3H41_01540: inorganic diphosphatase [K01507; EC 3.6.1.1]
- D3H41_16700: F0F1 ATP synthase subunit A [K02108]
- D3H41_16690: F0F1 ATP synthase subunit B [K02109]
- D3H41_16680: ATP synthase subunit alpha [K02111; EC 7.1.2.2, 7.2.2.1]
- D3H41_16670: ATP synthase subunit beta [K02112; EC 7.1.2.2, 7.2.2.1]
- D3H41_17215: protoheme IX farnesyltransferase [K02257; EC 2.5.1.141]
- D3H41_24990: protoheme IX farnesyltransferase [K02257; EC 2.5.1.141]
- D3H41_24985: heme A synthase [K02259; EC 1.17.99.9]
- ctaD (D3H41_24955): cytochrome c oxidase subunit I [K02274; EC 7.1.1.9]
- coxB (D3H41_24950): cytochrome c oxidase subunit II [K02275; EC 7.1.1.9]
- D3H41_24965: cytochrome c oxidase subunit 3 [K02276; EC 7.1.1.9]
- cyoA (D3H41_17195): ubiquinol oxidase subunit II [K02297; EC 7.1.1.3]
- cyoB (D3H41_17200): cytochrome o ubiquinol oxidase subunit I [K02298; EC 7.1.1.3]
- cyoC (D3H41_17205): cytochrome o ubiquinol oxidase subunit III [K02299]
- cyoD (D3H41_17210): cytochrome o ubiquinol oxidase subunit IV [K02300]
- D3H41_04945: NAD(P)/FAD-dependent oxidoreductase [K03885; EC 1.6.5.9]
- D3H41_05850: manganese-dependent inorganic pyrophosphatase [K15986; EC 3.6.1.1]
- ppk2 (D3H41_02780): polyphosphate kinase 2 [K22468; EC 2.7.4.34]

Modules complete in this genome:
- Fumarate reductase, prokaryotes (M00150)
- Cytochrome c oxidase, cbb3-type (M00156)
- Cytochrome bd ubiquinol oxidase (M00153)
- Succinate dehydrogenase, prokaryotes (M00149)
- Cytochrome bc1 complex respiratory unit (M00151)
- Cytochrome c oxidase, prokaryotes (M00155)
- Cytochrome o ubiquinol oxidase (M00417)
- F-type ATPase, prokaryotes and chloroplasts (M00157)
